Two-component system - Silicimonas algicola
KEGG pathway salo02020
Organism: Silicimonas algicola (Prokaryotes > Bacteria > Alphaproteobacteria > Silicimonas)
Projected from a reference pathway through KEGG orthologs, so not all of it need apply to this organism.
Class: Environmental Information Processing > Signal transduction

Two-component signal transduction systems enable bacteria to sense, respond, and adapt to changes in their environment or in their intracellular state. Each two-component system consists of a sensor protein-histidine kinase (HK) and a response regulator (RR). In the prototypical two-component pathway, the sensor HK phosphorylates its own conserved His residue in response to a signal(s) in the environment. Subsequently, the phosphoryl group of HK is transferred onto a specific Asp residue on the RR. The activated RR can then effect changes in cellular physiology, often by regulating gene expression. Two-component pathways thus often enable cells to sense and respond to stimuli by inducing changes in transcription.

Interactions and regulation (reference wiring, genes placed by orthology)
- Orthophosphate is linked to EF888_10410 [phoR] (relation type not given).
- EF888_10410 [phoR] activates phoB by phosphorylation.
- Potassium cation is linked to EF888_08830 [envZ] (relation type not given).
- EF888_08830 [envZ] activates EF888_00615 [ompR] by phosphorylation.
- Potassium cation activates EF888_08165 [kdpD].
- EF888_08165 [kdpD] activates EF888_08160 [kdpE]/EF888_16130 [kdpE] by phosphorylation.
- EF888_08160 [kdpE]/EF888_16130 [kdpE] induces expression of kdpA, kdpB and EF888_08170 [kdpC].
- EF888_03115 [glnD] activates EF888_01825 [glnB]/EF888_17340 [glnB].
- EF888_01825 [glnB]/EF888_17340 [glnB] activates EF888_12710 [glnL].
- EF888_12710 [glnL] activates EF888_12705 [glnG] by phosphorylation.
- EF888_12705 [glnG] induces expression of glnA group (glnA, EF888_00300 [glnA], EF888_01005 [glnA], EF888_09345 [glnA]).
- Nitrogen is linked to EF888_12710 [glnL] and EF888_12700 [ntrY] (relation type not given).
- EF888_12700 [ntrY] activates EF888_12695 [ntrX] by phosphorylation.
- Succinate/(S)-Malate/L-Aspartate is linked to EF888_03555 [dctB]/EF888_07040 [dctB] (relation type not given).
- EF888_03555 [dctB]/EF888_07040 [dctB] activates EF888_07045 [dctD] by phosphorylation.
- EF888_00425 [chvG] activates EF888_00420 [chvI] by phosphorylation.
- The complex of EF888_01835 [mcp]/EF888_10120 [mcp]/EF888_11985 [mcp] + EF888_12315 [cheW] activates EF888_12305 [cheY]/EF888_12325 [cheY] and cheB/EF888_06895 [cheBR]/EF888_15910 [cheBR] by phosphorylation.
- cheB/EF888_06895 [cheBR]/EF888_15910 [cheBR] inhibits EF888_01835 [mcp]/EF888_10120 [mcp]/EF888_11985 [mcp] by demethylation.
- EF888_10305 [cheR] group (EF888_10305 [cheR], EF888_12320 [cheR], EF888_06895 [cheBR], EF888_15910 [cheBR]) activates EF888_01835 [mcp]/EF888_10120 [mcp]/EF888_11985 [mcp] by methylation.
- EF888_12235 [cckA] activates EF888_13670 [chpT] by phosphorylation.
- EF888_19705 [pleD] is linked to 3',5'-Cyclic diGMP (relation type not given).
- EF888_21350 [regB] activates EF888_21355 [regA] by phosphorylation.
- EF888_21355 [regA] induces expression of EF888_00990 [CYC] group (EF888_00990 [CYC], EF888_16425 [CYC], EF888_19260 [CYC], EF888_19395 [CYC]), petA, EF888_05070 [CYTB], EF888_05075 [CYC1], ccoN, ccoO, EF888_16665 [ccoQ]/EF888_16780 [ccoQ], ccoP, EF888_16175 [cydA] and cydB.
- EF888_19435 [two-component system, sensor histidine kinase] activates EF888_21155 [hptB] by phosphorylation.

Genes
- EF888_10410: two-component sensor histidine kinase [K07636; EC 2.7.13.3]
- phoB (EF888_10380): phosphate regulon transcriptional regulatory protein PhoB [K07657]
- EF888_07565: hypothetical protein [K02040]
- EF888_10405: phosphonate ABC transporter substrate-binding protein [K02040]
- EF888_20995: cell envelope biogenesis protein OmpA [K02040]
- EF888_08830: HAMP domain-containing protein [K07638; EC 2.7.13.3]
- EF888_00615: response regulator [K07659]
- EF888_01840: DegQ family serine endoprotease [K04771; EC 3.4.21.107]
- EF888_17805: PDZ domain-containing protein [K04771; EC 3.4.21.107]
- uraH (EF888_12615): hydroxyisourate hydrolase [K07127; EC 3.5.2.17]
- msrP (EF888_02245): protein-methionine-sulfoxide reductase catalytic subunit MsrP [K07147; EC 1.8.-.-]
- msrQ (EF888_02250): protein-methionine-sulfoxide reductase heme-binding subunit MsrQ [K17247]
- EF888_08165: sensor histidine kinase KdpD [K07646; EC 2.7.13.3]
- EF888_08160: response regulator transcription factor [K07667]
- EF888_16130: response regulator [K07667]
- kdpA (EF888_08175): potassium-transporting ATPase subunit A [K01546]
- kdpB (EF888_08185): K(+)-transporting ATPase subunit B [K01547; EC 7.2.2.6]
- EF888_08170: potassium-transporting ATPase subunit C [K01548]
- EF888_01895: tripartite tricarboxylate transporter permease [K07793]
- EF888_04605: tripartite tricarboxylate transporter permease [K07793]
- EF888_07505: hypothetical protein [K07793]
- EF888_08280: hypothetical protein [K07793]
- EF888_13040: C4-dicarboxylate ABC transporter permease [K07793]
- EF888_14030: tricarboxylate transporter [K07793]
- EF888_14095: tripartite tricarboxylate transporter permease [K07793]
- EF888_14720: hypothetical protein [K07793]
- EF888_14880: tripartite tricarboxylate transporter permease [K07793]
- EF888_15005: tripartite tricarboxylate transporter permease [K07793]
- EF888_15990: tripartite tricarboxylate transporter permease [K07793]
- EF888_04600: tripartite tricarboxylate transporter TctB family protein [K07794]
- EF888_08275: hypothetical protein [K07794]
- EF888_13045: tripartite tricarboxylate transporter TctB family protein [K07794]
- EF888_14100: tripartite tricarboxylate transporter TctB family protein [K07794]
- EF888_15000: tripartite tricarboxylate transporter TctB family protein [K07794]
- EF888_15985: tripartite tricarboxylate transporter TctB family protein [K07794]
- EF888_04595: tripartite tricarboxylate transporter substrate binding protein [K07795]
- EF888_13050: tripartite tricarboxylate transporter substrate binding protein [K07795]
- EF888_14035: tricarboxylate transporter [K07795]
- EF888_14105: tripartite tricarboxylate transporter substrate binding protein [K07795]
- EF888_14725: hypothetical protein [K07795]
- EF888_14995: tripartite tricarboxylate transporter substrate binding protein [K07795]
- EF888_15980: tripartite tricarboxylate transporter substrate binding protein [K07795]
- EF888_13635: heme A synthase [K02259; EC 1.17.99.9]
- dnaA (EF888_00005): chromosomal replication initiator protein DnaA [K02313]
- EF888_19515: response regulator transcription factor [K07671]
- EF888_03525: DUF2156 domain-containing protein [K14205; EC 2.3.2.3]
- EF888_00425: HAMP domain-containing protein [K14980; EC 2.7.13.3]
- EF888_00420: response regulator transcription factor [K14981]
- EF888_07630: CoA ester lyase [K01644; EC 4.1.3.34]
- EF888_12515: response regulator transcription factor [K07684]
- EF888_20130: LuxR family transcriptional regulator [K07782]
- EF888_05690: fatty acid desaturase [K10255; EC 1.14.19.23, 1.14.19.45]
- EF888_02915: hypothetical protein [K02651]
- EF888_02920: hypothetical protein [K02651]
- cpaB (EF888_02910): Flp pilus assembly protein CpaB [K02279]
- cpaB (EF888_08645): Flp pilus assembly protein CpaB [K02279]
- EF888_02905: type II and III secretion system protein family protein [K02280]
- EF888_02895: pilus assembly protein CpaE [K02282]
- EF888_08665: hypothetical protein [K02282]
- EF888_02890: CpaF family protein [K02283; EC 7.4.2.8]
- EF888_08670: CpaF family protein [K02283; EC 7.4.2.8]
- EF888_02885: pilus assembly protein TadB [K12510]
- EF888_08675: type II secretion system F family protein [K12510]
- EF888_02880: type II secretion system F family protein [K12511]
- EF888_08680: type II secretion system F family protein [K12511]
- EF888_03115: [protein-PII] uridylyltransferase [K00990; EC 2.7.7.59]
- EF888_01825: P-II family nitrogen regulator [K04751]
- EF888_17340: P-II family nitrogen regulator [K04751]
- EF888_12710: PAS domain-containing sensor histidine kinase [K07708; EC 2.7.13.3]
- EF888_12705: response regulator [K07712]
- EF888_00300: glutamine synthetase [K01915; EC 6.3.1.2]
- EF888_01005: glutamine synthetase [K01915; EC 6.3.1.2]
- glnA (EF888_01830): type I glutamate--ammonia ligase [K01915; EC 6.3.1.2]
- EF888_09345: glutamine synthetase [K01915; EC 6.3.1.2]
- EF888_12700: PAS domain-containing sensor histidine kinase [K13598; EC 2.7.13.3]
- EF888_12695: sigma-54-dependent Fis family transcriptional regulator [K13599]
- EF888_00235: acetyl-CoA C-acetyltransferase [K00626; EC 2.3.1.9]
- EF888_07650: acetyl-CoA C-acyltransferase [K00626; EC 2.3.1.9]
- EF888_14785: thiolase domain-containing protein [K00626; EC 2.3.1.9]
- EF888_19680: acetyl-CoA C-acyltransferase [K00626; EC 2.3.1.9]
- EF888_20410: acetyl-CoA C-acetyltransferase [K00626; EC 2.3.1.9]
- EF888_03555: sensor histidine kinase [K10125; EC 2.7.13.3]
- EF888_07040: sensor histidine kinase [K10125; EC 2.7.13.3]
- EF888_07045: sigma-54-dependent Fis family transcriptional regulator [K10126]
- EF888_10305: hypothetical protein [K00575; EC 2.1.1.80]
- EF888_12320: protein-glutamate O-methyltransferase CheR [K00575; EC 2.1.1.80]
- EF888_06895: PAS domain S-box protein [K13924; EC 2.1.1.80, 3.1.1.61]
- EF888_15910: chemotaxis protein [K13924; EC 2.1.1.80, 3.1.1.61]
- EF888_01835: PAS domain S-box protein [K03406]
- EF888_10120: HAMP domain-containing protein [K03406]
- EF888_11985: methyl-accepting chemotaxis protein [K03406]
- EF888_12315: purine-binding chemotaxis protein CheW [K03408]
- EF888_12305: response regulator [K03413]
- EF888_12325: response regulator [K03413]
- cheB (EF888_11285): chemotaxis-specific protein-glutamate methyltransferase CheB [K03412; EC 3.1.1.61, 3.5.1.44]
- EF888_19705: diguanylate cyclase [K02488; EC 2.7.7.65]
- EF888_12235: response regulator [K13587; EC 2.7.13.3]
- EF888_13670: histidine phosphotransferase [K13588]
- EF888_00295: twin-arginine translocation signal domain-containing protein [K11688]
- EF888_04455: TRAP transporter substrate-binding protein [K11688]
- EF888_05465: TRAP transporter substrate-binding protein [K11688]
- EF888_05525: TRAP transporter substrate-binding protein [K11688]
- EF888_05665: C4-dicarboxylate ABC transporter [K11688]
- EF888_05890: TRAP transporter substrate-binding protein [K11688]
- EF888_07050: DctP family TRAP transporter solute-binding subunit [K11688]
- EF888_07725: TRAP transporter substrate-binding protein [K11688]
- EF888_07780: C4-dicarboxylate ABC transporter substrate-binding protein [K11688]
- EF888_08200: C4-dicarboxylate ABC transporter [K11688]
- EF888_09185: TRAP transporter substrate-binding protein [K11688]
- EF888_10070: TRAP transporter substrate-binding protein [K11688]
- EF888_12505: TRAP transporter substrate-binding protein [K11688]
- EF888_12920: TRAP transporter substrate-binding protein [K11688]
- EF888_13725: DctP family TRAP transporter solute-binding subunit [K11688]
- EF888_13855: TRAP transporter substrate-binding protein [K11688]
- EF888_15765: TRAP transporter substrate-binding protein [K11688]
- EF888_19175: ABC transporter substrate-binding protein [K11688]
- EF888_00285: TRAP transporter small permease subunit [K11689]
- EF888_01240: TRAP transporter small permease [K11689]
- EF888_04460: TRAP transporter small permease [K11689]
- EF888_05460: TRAP transporter small permease subunit [K11689]
- EF888_05530: TRAP transporter small permease [K11689]
- EF888_05660: TRAP transporter small permease subunit [K11689]
- EF888_05885: TRAP transporter small permease subunit [K11689]
- EF888_07055: TRAP transporter small permease [K11689]
- EF888_07720: TRAP transporter small permease [K11689]
- EF888_07775: TRAP transporter small permease [K11689]
- EF888_08205: TRAP transporter small permease subunit [K11689]
- EF888_10075: TRAP transporter small permease [K11689]
- EF888_12925: TRAP transporter small permease [K11689]
- EF888_13730: TRAP transporter small permease [K11689]
- EF888_13860: TRAP transporter small permease [K11689]
- EF888_15770: TRAP transporter small permease subunit [K11689]
- EF888_19180: TRAP transporter small permease [K11689]
- EF888_00290: TRAP transporter large permease subunit [K11690]
- EF888_01235: TRAP transporter large permease [K11690]
- EF888_04465: TRAP transporter large permease [K11690]
- EF888_05455: TRAP transporter large permease [K11690]
- EF888_05535: TRAP transporter large permease [K11690]
- EF888_05655: TRAP transporter large permease [K11690]
- EF888_05880: TRAP transporter large permease subunit [K11690]
- EF888_07060: TRAP transporter large permease [K11690]
- EF888_07715: TRAP transporter large permease subunit [K11690]
- EF888_07770: TRAP transporter large permease subunit [K11690]
- EF888_08210: TRAP transporter large permease [K11690]
- EF888_10080: TRAP transporter large permease [K11690]
- EF888_12930: TRAP transporter large permease [K11690]
- EF888_13735: TRAP transporter large permease [K11690]
- EF888_13865: TRAP transporter large permease [K11690]
- EF888_15775: TRAP transporter large permease subunit [K11690]
- EF888_19185: TRAP transporter large permease [K11690]
- EF888_21350: HAMP domain-containing histidine kinase [K15011; EC 2.7.13.3]
- EF888_21355: response regulator transcription factor [K15012]
- petA (EF888_05065): ubiquinol-cytochrome c reductase iron-sulfur subunit [K00411; EC 7.1.1.8]
- EF888_05070: cytochrome b [K00412]
- EF888_05075: cytochrome c1 [K00413]
- EF888_00990: c-type cytochrome [K08738]
- EF888_16425: cytochrome c family protein [K08738]
- EF888_19260: c-type cytochrome [K08738]
- EF888_19395: cytochrome c family protein [K08738]
- ccoN (EF888_16655): cytochrome-c oxidase, cbb3-type subunit I [K00404; EC 7.1.1.9]
- ccoN (EF888_16790): cytochrome-c oxidase, cbb3-type subunit I [K00404; EC 7.1.1.9]
- ccoO (EF888_16660): cytochrome-c oxidase, cbb3-type subunit II [K00405]
- ccoO (EF888_16785): cytochrome-c oxidase, cbb3-type subunit II [K00405]
- EF888_16665: cbb3-type cytochrome c oxidase subunit 3 [K00407]
- EF888_16780: cbb3-type cytochrome c oxidase subunit 3 [K00407]
- ccoP (EF888_16670): cytochrome-c oxidase, cbb3-type subunit III [K00406]
- ccoP (EF888_16775): cytochrome-c oxidase, cbb3-type subunit III [K00406]
- EF888_16175: cytochrome ubiquinol oxidase subunit I [K00425; EC 7.1.1.7]
- cydB (EF888_16170): cytochrome d ubiquinol oxidase subunit II [K00426; EC 7.1.1.7]
- EF888_06245: transporter [K12340]
- EF888_04900: polysaccharide export protein [K01991]
- EF888_06205: hypothetical protein [K01991]
- EF888_06410: polysaccharide export protein [K01991]
- EF888_19435: response regulator [K20975; EC 2.7.13.3]
- EF888_21155: Hpt domain-containing protein [K20976]
